L-isoleucine biosynthesis in Aspergillus oryzae RIB40

Class: Amino-acid biosynthesis. Proteins placed by automatic annotation (unreviewed entries).

Sub-pathway: 2-oxobutanoate from L-threonine
Step 1 of 1: threonine ammonia-lyase (EC 4.3.1.19). Genes: AO090023000756 (Q2UGQ4)
  L-threonine = 2-oxobutanoate + NH4(+) [RHEA:22108]

Sub-pathway: L-isoleucine from 2-oxobutanoate
Step 1 of 4: acetolactate synthase (EC 2.2.1.6). Genes: AO090166000076 (Q2U9N8), AO090003000571 (Q2UL29)
  2 pyruvate + H(+) = (2S)-2-acetolactate + CO2 [RHEA:25249]
Step 2 of 4: ketol-acid reductoisomerase (NADP(+)) (EC 1.1.1.86); ketol-acid reductoisomerase [NAD(P)(+)] (EC 1.1.1.383). Genes: AO090701000557 (Q2U860)
  (2R)-2,3-dihydroxy-3-methylbutanoate + NADP(+) = (2S)-2-acetolactate + NADPH + H(+) [RHEA:22068]
  (2R,3R)-2,3-dihydroxy-3-methylpentanoate + NADP(+) = (S)-2-ethyl-2-hydroxy-3-oxobutanoate + NADPH + H(+) [RHEA:13493]
Step 3 of 4: dihydroxy-acid dehydratase (EC 4.2.1.9). Genes: AO090012000890 (Q2UBS1), AO090023000127 (Q2UIB0)
  (2R)-2,3-dihydroxy-3-methylbutanoate = 3-methyl-2-oxobutanoate + H2O [RHEA:24809]
  (2R,3R)-2,3-dihydroxy-3-methylpentanoate = (S)-3-methyl-2-oxopentanoate + H2O [RHEA:27694]
Step 3 of 4: dihydroxy-acid dehydratase (EC 4.2.1.9). Genes: AO090009000414 (Q2UU88)
  (2R,3R)-2,3-dihydroxy-3-methylpentanoate = (S)-3-methyl-2-oxopentanoate + H2O [RHEA:27694]
  (2R)-2,3-dihydroxy-3-methylbutanoate = 3-methyl-2-oxobutanoate + H2O [RHEA:24809]

Not placed at a step:
Other members. Genes: AO090023000854 (Q2UGG1)
